AMP biosynthesis via de novo pathway in Vigna angularis var. angularis

Class: Purine metabolism. Proteins placed by automatic annotation (unreviewed entries).

Sub-pathway: AMP from IMP
Step 1 of 2: adenylosuccinate synthase (EC 6.3.4.4). Genes: Vigan.04G281800 (VIGAN_04281800, A0A0S3RXI3), Vigan.04G437700 (VIGAN_04437700, A0A0S3S1H0), Vigan.11G007000 (VIGAN_11007000, A0A0S3T6T4)
  IMP + L-aspartate + GTP = N(6)-(1,2-dicarboxyethyl)-AMP + GDP + phosphate + 2 H(+) [RHEA:15753]
Step 2 of 2: adenylosuccinate lyase (EC 4.3.2.2). Genes: Vigan.03G081100 (VIGAN_03081100, A0A0S3RKM3)
  N(6)-(1,2-dicarboxyethyl)-AMP = fumarate + AMP [RHEA:16853]
  (2S)-2-[5-amino-1-(5-phospho-beta-D-ribosyl)imidazole-4-carboxamido]succinate = 5-amino-1-(5-phospho-beta-D-ribosyl)imidazole-4-carboxamide + fumarate [RHEA:23920]
